Organism: Gallibacterium genomosp. 3. Proteins placed by automatic annotation (unreviewed entries).

Other members. Genes: QV01_09490 (A0A1A7NMM1)

Pathway: sucrose metabolism (glycan biosynthesis) in Gallibacterium genomosp. 3.
